UDP-N-acetyl-alpha-D-glucosamine biosynthesis in Thermovibrio guaymasensis

Class: Nucleotide-sugar biosynthesis. Proteins placed by automatic annotation (unreviewed entries).

Sub-pathway: UDP-N-acetyl-alpha-D-glucosamine from N-acetyl-alpha-D-glucosamine 1-phosphate
Step 1 of 1: UDP-N-acetylglucosamine diphosphorylase (EC 2.7.7.23); glucosamine-1-phosphate N-acetyltransferase (EC 2.3.1.157). Genes: glmU (C7457_1497, A0A420W5P2)
  N-acetyl-alpha-D-glucosamine 1-phosphate + UTP + H(+) = UDP-N-acetyl-alpha-D-glucosamine + diphosphate [RHEA:13509]
  alpha-D-glucosamine 1-phosphate + acetyl-CoA = N-acetyl-alpha-D-glucosamine 1-phosphate + CoA + H(+) [RHEA:13725]
